DTTP biosynthesis in Bartonella tamiae Th239

Class: Pyrimidine metabolism. Proteins placed by automatic annotation (unreviewed entries).

Member: thymidylate synthase (EC 2.1.1.45). Genes: thyA (ME5_01191, J1JVQ7)
  dUMP + (6R)-5,10-methylene-5,6,7,8-tetrahydrofolate = 7,8-dihydrofolate + dTMP [RHEA:12104]
